A KEGG organism pathway
Organism: Pseudonocardia broussonetiae (Prokaryotes > Bacteria > Actinomycetota > Pseudonocardia)
Genes are placed on KEGG's reference pathway by orthology. The organism may not use every step.

[Reactions]
  L-Selenocysteine => L-Alanine + Hydrogen selenide. L-Selenocysteine + Reduced acceptor <=> Hydrogen selenide + L-Alanine + Acceptor (R03599, EC 4.4.1.16). Catalysed by cysteine desulfurase / selenocysteine lyase: HOP40_24335.
  Hydrogen selenide => Selenophosphoric acid. ATP + Hydrogen selenide + H2O <=> AMP + Selenophosphoric acid + Orthophosphate (R03595, EC 2.7.9.3). Catalysed by selenide, water dikinase: selD (HOP40_01655).
  L-Seryl-tRNA(Sec) + Selenophosphoric acid => L-Selenocysteinyl-tRNA(Sec). L-Seryl-tRNA(Sec) + Selenophosphoric acid <=> L-Selenocysteinyl-tRNA(Sec) + Orthophosphate (R08219, EC 2.9.1.1). Catalysed by L-seryl-tRNA(Ser) seleniumtransferase: HOP40_01660.
  Selenate => Adenylyl selenate. ATP + Selenate <=> Diphosphate + Adenylyl selenate (R04929, EC 2.7.7.4). Catalysed by sulfate adenylyltransferase subunit 1: HOP40_16560; sulfate adenylyltransferase subunit 2: HOP40_16565.
  Se-Methyl-L-selenocysteine => Methaneselenol. Se-Methyl-L-selenocysteine + H2O <=> Pyruvate + Ammonia + Methaneselenol (R09366, EC 4.4.1.1). Catalysed by cystathionine gamma-lyase: HOP40_15265.
  L-Selenocysteine => L-Selenocystathionine. O-Phosphorylhomoserine + L-Selenocysteine <=> L-Selenocystathionine + Orthophosphate (R04944, EC 2.5.1.48). Catalysed by cystathionine gamma-synthase: HOP40_03565.
  Selenohomocysteine => L-Selenomethionine. Selenohomocysteine + 5-Methyltetrahydropteroyltri-L-glutamate <=> L-Selenomethionine + Tetrahydropteroyltri-L-glutamate (R09365, EC 2.1.1.13, 2.1.1.14). Catalysed by 5-methyltetrahydrofolate--homocysteine methyltransferase: metH (HOP40_24880); 5-methyltetrahydropteroyltriglutamate--homocysteine methyltransferase: HOP40_21690, HOP40_21720, HOP40_24730, HOP40_31470.
  L-Selenomethionine => Methaneselenol. L-Selenomethionine + H2O <=> Methaneselenol + Ammonia + 2-Oxobutanoate (R04770, EC 4.4.1.1). Catalysed by cystathionine gamma-lyase: HOP40_15265.
  L-Selenomethionine => Selenomethionyl-tRNA(Met). ATP + L-Selenomethionine + tRNA(Met) <=> AMP + Diphosphate + Selenomethionyl-tRNA(Met) (R04773, EC 6.1.1.10). Catalysed by methionyl-tRNA synthetase: HOP40_03890.
  L-Selenocysteine => L-Selenocystathionine. O-Succinyl-L-homoserine + L-Selenocysteine <=> L-Selenocystathionine + Succinate (R04946, EC 2.5.1.48). Catalysed by cystathionine gamma-synthase: HOP40_03565.
  Selenite => Hydrogen selenide. Hydrogen selenide + 3 NADP+ + 3 H2O <=> Selenite + 3 NADPH + 5 H+ (R03596, EC 1.8.1.9). Catalysed by thioredoxin reductase (NADPH): trxB (HOP40_08020), HOP40_33820.
  Methylselenic acid => Methaneselenol. 2 NADPH + 2 H+ + Methylselenic acid <=> 2 NADP+ + 2 H2O + Methaneselenol (R09372, EC 1.8.1.9). Catalysed by thioredoxin reductase (NADPH): trxB, HOP40_33820.

The pathway described above: Selenocompound metabolism - Pseudonocardia broussonetiae
KEGG pathway pbro00450
Class: Metabolism > Metabolism of other amino acids
